# Migut.F01688 targets

Organism: Mimulus guttatus
Source: PlantRegMap
Method: promoter scan with the factor's binding motif, no further support

Genes with the motif in their promoter (364):
Migut.A00249, Migut.D01581, Migut.D00988, Migut.K01515, Migut.E01252, Migut.N00296, Migut.M00463, Migut.D01321, Migut.D00804, Migut.G00034, Migut.K00646, Migut.B00997, Migut.I00057, Migut.L01445, Migut.F01146, Migut.A00633, Migut.N01986, Migut.I00810, Migut.H01685, Migut.K01372, Migut.A00150, Migut.I00483, Migut.F00795, Migut.B00821, Migut.L01823,
Migut.M02002, Migut.O00158, Migut.J01334, Migut.F01896, Migut.M00578, Migut.N03000, Migut.H02403, Migut.N02548, Migut.H00115, Migut.N00898, Migut.N02059, Migut.O00614, Migut.A00538, Migut.B00605, Migut.M01388, Migut.M00969, Migut.G00934, Migut.C00019, Migut.H00263, Migut.E00498, Migut.L00547, Migut.N01006, Migut.N01759, Migut.N00533, Migut.N01137,
Migut.E01466, Migut.D02153, Migut.B01907, Migut.E01231, Migut.B00429, Migut.N00348, Migut.D00502, Migut.C00352, Migut.B00077, Migut.M00460, Migut.A00798, Migut.N00459, Migut.J00290, Migut.B01036, Migut.N01544, Migut.I00378, Migut.D00329, Migut.L01423, Migut.N00599, Migut.B01676, Migut.F00629, Migut.B00545, Migut.O00827, Migut.H01586, Migut.D02408,
Migut.K01398, Migut.J00707, Migut.L01502, Migut.G00319, Migut.L01632, Migut.L01429, Migut.N02279, Migut.H02116, Migut.H02492, Migut.M00973, Migut.B00297, Migut.E01417, Migut.G00888, Migut.A00102, Migut.J00552, Migut.L01943, Migut.H02166, Migut.N00915, Migut.N00419, Migut.F00454, Migut.F00644, Migut.F00643, Migut.D02077, Migut.M00575, Migut.J01164,
Migut.D01776, Migut.B01846, Migut.B01207, Migut.E00866, Migut.A00560, Migut.L00317, Migut.A01164, Migut.E01002, Migut.M00012, Migut.N01668, Migut.D00973, Migut.G00293, Migut.H02550, Migut.N02166, Migut.N02538, Migut.B01788, Migut.E01591, Migut.H00328, Migut.H02365, Migut.F01326, Migut.L01975, Migut.B01014, Migut.H02318, Migut.M00009, Migut.B01225,
Migut.L01107, Migut.B00369, Migut.L00519, Migut.J00605, Migut.G00732, Migut.F00947, Migut.K00236, Migut.F01296, Migut.B01832, Migut.G00324, Migut.F01251, Migut.O00941, Migut.C00168, Migut.N03075, Migut.I00069, Migut.L00372, Migut.G01296, Migut.M01733, Migut.C01294, Migut.K00094, Migut.J00442, Migut.J01610, Migut.F01744, Migut.B00658, Migut.K00820,
Migut.F00020, Migut.J01467, Migut.E00768, Migut.H01177, Migut.D01930, Migut.C01034, Migut.L00335, Migut.A00367, Migut.F01182, Migut.E01302, Migut.M00983, Migut.N01859, Migut.K00690, Migut.J00285, Migut.I00088, Migut.N00675, Migut.N01595, Migut.G00749, Migut.J00464, Migut.E01347, Migut.O00867, Migut.L00480, Migut.E01249, Migut.N00771, Migut.B01301,
Migut.N02127, Migut.E01358, Migut.L01532, Migut.F00890, Migut.M00606, Migut.J01864, Migut.E01316, Migut.J01104, Migut.E00028, Migut.J00291, Migut.N02149, Migut.K00524, Migut.L01707, Migut.J01116, Migut.H02139, Migut.N02582, Migut.M01100, Migut.F00084, Migut.H00289, Migut.H01734, Migut.E01017, Migut.A00432, Migut.O00914, Migut.C00982, Migut.D00503,
Migut.B01437, Migut.D02114, Migut.H02405, Migut.K00097, Migut.M00565, Migut.M00017, Migut.I00127, Migut.H02050, Migut.G00945, Migut.M01973, Migut.D00292, Migut.M00011, Migut.C00521, Migut.N02157, Migut.N02146, Migut.N01102, Migut.H00428, Migut.D02423, Migut.C00285, Migut.H01394, Migut.I00033, Migut.N02161, Migut.M00992, Migut.G01105, Migut.B00107,
Migut.M01219, Migut.C01162, Migut.D02424, Migut.J00120, Migut.N01999, Migut.D01455, Migut.J00289, Migut.N00608, Migut.H01610, Migut.O00539, Migut.C00582, Migut.E00465, Migut.D02147, Migut.I01079, Migut.J01557, Migut.D00310, Migut.F01460, Migut.J00859, Migut.B00295, Migut.D01460, Migut.O00009, Migut.L02009, Migut.M00392, Migut.E00808, Migut.M00605,
Migut.B01493, Migut.L00207, Migut.G01142, Migut.C01190, Migut.H00633, Migut.G00160, Migut.I00065, Migut.G00203, Migut.B00346, Migut.O00916, Migut.N02448, Migut.I00283, Migut.J01000, Migut.C01313, Migut.H01355, Migut.N00853, Migut.L01842, Migut.N01723, Migut.N00681, Migut.K01328, Migut.M00518, Migut.G01150, Migut.I00545, Migut.M00010, Migut.D01143,
Migut.D01896, Migut.L00198, Migut.D02045, Migut.N02466, Migut.C00177, Migut.D00906, Migut.O00742, Migut.F01820, Migut.G00421, Migut.N00775, Migut.J00286, Migut.N03242, Migut.N01824, Migut.H01690, Migut.E00237, Migut.O00240, Migut.C00092, Migut.M00253, Migut.J01732, Migut.D00115, Migut.M01012, Migut.O00904, Migut.D02281, Migut.L01173, Migut.M01998,
Migut.E01650, Migut.D00053, Migut.C00886, Migut.B01821, Migut.D00247, Migut.N01261, Migut.I00998, Migut.E01560, Migut.D00968, Migut.C00004, Migut.H00786, Migut.N00587, Migut.I00502, Migut.J00267, Migut.E00823, Migut.A01027, Migut.H00456, Migut.F00119, Migut.B01119, Migut.G01221, Migut.M01837, Migut.L00835, Migut.H00471, Migut.D01995, Migut.B00527,
Migut.D00173, Migut.H02138, Migut.J01170, Migut.D02427, Migut.F00904, Migut.B01184, Migut.K01432, Migut.K00966, Migut.I00623, Migut.K00435, Migut.D00293, Migut.B01735, Migut.B01486, Migut.F01006, Migut.B00969, Migut.N01629, Migut.B00113, Migut.J00287, Migut.G00956, Migut.D02168, Migut.N01002, Migut.B00430, Migut.J01842, Migut.D00184, Migut.B00094,
Migut.D01294, Migut.C00167, Migut.B01005, Migut.C00191, Migut.B01737, Migut.I00495, Migut.O00913, Migut.N00926, Migut.H02536, Migut.O00033, Migut.J01531, Migut.D01273, Migut.M00583, Migut.N01792
